EMBL GEMs Roseibacterium elongatum DSM 19469 DFL 43: Murein Biosynthesis
Organism: Roseibacterium elongatum DSM 19469 DFL 43
11 reactions and 9 genes.
The model file names no subsystems; reactions are grouped by the subsystem or pathway that their identifiers have in BiGG, VMH, KEGG or MetaCyc, so a group may be only a fragment of its pathway.

reaction | equation | compartment | EC | gene rule | PMID
MDDCP5pp: Murein D,D-carboxypeptidase (murein5p3p) (periplasm) | H2O + Two linked disacharide pentapeptide and tripeptide murein units (uncrosslinked, middle of chain) → D-Alanine + Two linked disacharide tetrapeptide and tripeptide murein units (uncrosslinked, middle of chain) | periplasm | 3.4.16.4 | WP_038650082.1 or WP_038650106.1 or WP_084613872.1 | -
MPTG: Murein polymerizing transglycosylase | 2 Undecaprenyl-diphospho-N-acetylmuramoyl-(N-acetylglucosamine)-L-ala-D-glu-meso-2,6-diaminopimeloyl-D-ala-D-ala [cytosol] → 2 H+ [cytosol] + 2 Undecaprenyl diphosphate [cytosol] + Two linked disacharide pentapeptide murein units (uncrosslinked, middle of chain) [periplasm] | several | - | WP_025311266.1 or WP_025312638.1 or WP_025313322.1 or (WP_025310760.1 and WP_025311266.1) | -
MCTP1App: Murein crosslinking transpeptidase 1A:(A2pm->D-ala) (periplasm) | Two linked disacharide pentapeptide murein units (uncrosslinked, middle of chain) → D-Alanine + Two disacharide linked murein units, pentapeptide crosslinked tetrapeptide (A2pm->D-ala) (middle of chain) | periplasm | - | WP_025310859.1 or WP_025313322.1 | -
MDDCP1pp: Murein D,D-carboxypeptidase (murein5px4p) (periplasm) | H2O + Two disacharide linked murein units, pentapeptide crosslinked tetrapeptide (A2pm->D-ala) (middle of chain) → D-Alanine + Two disacharide linked murein units, tetrapeptide corsslinked tetrapeptide (A2pm->D-ala) (middle of chain) | periplasm | 3.4.16.4 | WP_038650082.1 or WP_038650106.1 or WP_084613872.1 | -
MCTP1Bpp: Murein crosslinking transpeptidase 1B:(A2pm->A2pm) (periplasm) | Two linked disacharide pentapeptide murein units (uncrosslinked, middle of chain) → D-Alanyl-D-alanine + Two disacharide linked murein units, pentapeptide corsslinked tripeptide (A2pm->A2pm) (middle of chain) | periplasm | - | WP_025310859.1 | -
MLDCP3App: Murein L,D-carboxypeptidase (murein5px3p) (periplasm) | H2O + Two disacharide linked murein units, pentapeptide corsslinked tripeptide (A2pm->A2pm) (middle of chain) → D-Alanyl-D-alanine + Two disacharide linked murein units, tripeptide crosslinked tripeptide (A2pm->A2pm) (middle of chain) | periplasm | 3.4.17.13 | - | -
MDDCP3pp: Murein D,D-carboxypeptidase (murein5p5p) (periplasm) | H2O + Two linked disacharide pentapeptide murein units (uncrosslinked, middle of chain) → D-Alanine + Two linked disacharide pentapeptide and tetrapeptide murein units (uncrosslinked, middle of chain) | periplasm | 3.4.16.4 | WP_038650082.1 or WP_038650106.1 or WP_084613872.1 | -
MDDCP4pp: Murein D,D-carboxypeptidase (murein5p4p) (periplasm) | H2O + Two linked disacharide pentapeptide and tetrapeptide murein units (uncrosslinked, middle of chain) → D-Alanine + Two linked disacharide tetrapeptide murein units (uncrosslinked, middle of chain) | periplasm | 3.4.16.4 | WP_038650082.1 or WP_038650106.1 or WP_084613872.1 | -
MPTG2: Murein polymerizing transglycosylase 2 (three linked units) | Undecaprenyl-diphospho-N-acetylmuramoyl-(N-acetylglucosamine)-L-ala-D-glu-meso-2,6-diaminopimeloyl-D-ala-D-ala [cytosol] + Two linked disacharide pentapeptide murein units (uncrosslinked, middle of chain) [periplasm] → H+ [cytosol] + Undecaprenyl diphosphate [cytosol] + Three linked disacharide pentapeptide murein units (uncrosslinked, middle of chain) [periplasm] | several | - | WP_025311255.1 or WP_025311266.1 or (WP_025310760.1 and WP_025311266.1) | -
MCTP2App: Murein crosslinking transpeptidase 1A:(A2pm->D-ala) (periplasm) | Three linked disacharide pentapeptide murein units (uncrosslinked, middle of chain) → 2 D-Alanine + Three disacharide linked murein units (pentapeptide crosslinked tetrapeptide (A2pm->D-ala) tetrapeptide corsslinked tetrapeptide (A2pm->D-ala)) (middle of chain) | periplasm | - | WP_025310859.1 or WP_025313322.1 | -
MDDCP2pp: Murein D,D-carboxypeptidase (murein5px4px4p) (periplasm) | H2O + Three disacharide linked murein units (pentapeptide crosslinked tetrapeptide (A2pm->D-ala) tetrapeptide corsslinked tetrapeptide (A2pm->D-ala)) (middle of chain) → D-Alanine + Three disacharide linked murein units (tetrapeptide crosslinked tetrapeptide (A2pm->D-ala) & tetrapeptide corsslinked tetrapeptide (A2pm->D-ala)) (middle of chain) | periplasm | 3.4.16.4 | WP_038650082.1 or WP_038650106.1 or WP_084613872.1 | -

Genes: WP_025310859.1, WP_025313322.1, WP_038650082.1, WP_038650106.1, WP_084613872.1, WP_025311266.1, WP_025312638.1, WP_025310760.1, WP_025311255.1